A KEGG organism pathway
Organism: Flagellimonas alginilytica (Prokaryotes > Bacteria > Bacteroidota > Flagellimonas)
The steps and any description are KEGG's general ones. This genome's genes are matched to them by orthology.
Only part of this genome's gene assignments is listed here.

[Genes]
* dnaK (ABTP35_16480): molecular chaperone DnaK [K04043]
* groL (ABTP35_04345): chaperonin GroEL [K04077; EC 5.6.1.7]

The pathway described above: Integrated stress response (ISR) signaling pathway - Flagellimonas alginilytica
KEGG pathway faj04156
Class: Cellular Processes > Cell growth and death
